MapMan bin: Cellular respiration > oxidative phosphorylation > cytochrome c oxidase complex > core components > component COX6b
Species: Carpinus fangiana
Database: MapMan bin assignment (PLAZA 5.0)
Identifier: 2.4.5.1.7
Parent bin: Cellular respiration > oxidative phosphorylation > cytochrome c oxidase complex > core components

Genes assigned to this bin (1):
- Cfa018026
